MapMan bin: Protein modification > phosphorylation > TKL protein kinase superfamily > protein kinase (LRR-XII)
Species: Gossypium hirsutum
Database: MapMan bin assignment (PLAZA 5.0)
Identifier: 18.4.1.12
Parent bin: Protein modification > phosphorylation > TKL protein kinase superfamily

Genes assigned to this bin (100):
Gohir.A01G049000 Gohir.A01G051550 Gohir.A01G051700 Gohir.A01G058400 Gohir.A01G121300 Gohir.A01G224533 Gohir.A02G043601 Gohir.A04G039000 Gohir.A04G039015 Gohir.A04G039045 Gohir.A04G048500 Gohir.A04G084400 Gohir.A05G055300 Gohir.A05G055400 Gohir.A05G174600 Gohir.A05G227100 Gohir.A05G290100 Gohir.A05G291060 Gohir.A05G296900 Gohir.A05G297000 Gohir.A05G316500 Gohir.A06G036000 Gohir.A06G036100 Gohir.A06G036150 Gohir.A06G114300
Gohir.A06G136500 Gohir.A08G019700 Gohir.A08G191800 Gohir.A10G000400 Gohir.A10G006000 Gohir.A10G037501 Gohir.A10G187600 Gohir.A10G188400 Gohir.A10G218000 Gohir.A10G234100 Gohir.A10G234550 Gohir.A10G234700 Gohir.A10G234750 Gohir.A11G039300 Gohir.A11G132700 Gohir.A11G162975 Gohir.D01G039650 Gohir.D01G039832 Gohir.D01G041100 Gohir.D01G041200 Gohir.D01G041300 Gohir.D01G041400 Gohir.D01G044700 Gohir.D01G108800 Gohir.D02G049500
Gohir.D04G088400 Gohir.D04G123200 Gohir.D05G055200 Gohir.D05G291266 Gohir.D05G296800 Gohir.D05G296900 Gohir.D05G317800 Gohir.D05G339700 Gohir.D05G343000 Gohir.D05G343100 Gohir.D05G343120 Gohir.D05G343160 Gohir.D05G343400 Gohir.D05G343500 Gohir.D05G343600 Gohir.D05G343700 Gohir.D05G343800 Gohir.D05G343900 Gohir.D05G344000 Gohir.D05G367800 Gohir.D05G368152 Gohir.D06G036400 Gohir.D06G037000 Gohir.D06G141700 Gohir.D08G030250
Gohir.D08G209700 Gohir.D10G000500 Gohir.D10G006000 Gohir.D10G194000 Gohir.D10G194800 Gohir.D10G194900 Gohir.D10G196100 Gohir.D10G227100 Gohir.D10G227150 Gohir.D10G227200 Gohir.D10G227300 Gohir.D10G227450 Gohir.D10G227500 Gohir.D10G227533 Gohir.D10G227900 Gohir.D10G232432 Gohir.D10G244180 Gohir.D10G246400 Gohir.D10G246600 Gohir.D10G246608 Gohir.D10G246616 Gohir.D11G042600 Gohir.D11G138800 Gohir.D11G169300 Gohir.D12G269950
